Organism: Tersicoccus phoenicis. Proteins placed by automatic annotation (unreviewed entries).

Other members. Genes: BKD30_10880 (A0A1R1L8J8)

Pathway: dTDP-L-rhamnose biosynthesis (carbohydrate biosynthesis) in Tersicoccus phoenicis.
